Organism: Fusarium mangiferae. Proteins placed by automatic annotation (unreviewed entries).

Sub-pathway: (S)-allantoin from urate
Step 1 of 3: factor independent urate hydroxylase (EC 1.7.3.3). Genes: FMAN_12687 (A0A1L7U9D3)
  urate + O2 + H2O = 5-hydroxyisourate + H2O2 [RHEA:21368]

Pathway: urate degradation (purine metabolism) in Fusarium mangiferae.
